Parabacteroides merdae CL06T03C08

Carbohydrate-active enzymes of this genome, by CAZy family (locus or protein name [GenBank protein]).
Taxonomy ID: 46503
Lineage: cellular organisms; Bacteria; Pseudomonadati; FCB group; Bacteroidota/Chlorobiota group; Bacteroidota; Bacteroidia; Bacteroidales; Tannerellaceae; Parabacteroides
Glycoside Hydrolases (GH) in 138 proteins; GlycosylTransferases (GT) in 63 proteins; Polysaccharide Lyases (PL) in 8 proteins; Carbohydrate Esterases (CE) in 8 proteins; Carbohydrate-Binding Modules (CBM) in 17 proteins

GH2 (18): INE87_00352 (Lacz_1) [QUT47932.1]; INE87_01752 [QUT49303.1]; INE87_02698 [QUT50207.1]; INE87_02051 [QUT49576.1]; INE87_01699 (Ebga_1) [QUT49251.1]; INE87_01385 [QUT48948.1]; INE87_02132 [QUT49651.1]; INE87_02060 (Csxa_1) [QUT49585.1]; INE87_02780 [QUT50289.1]; INE87_02704 [QUT50213.1]; INE87_02120 (Lacz_2) [QUT49639.1]; INE87_02963 (Csxa_2) [QUT50471.1]; INE87_01138 [QUT48709.1]; INE87_02750 (fragment) [QUT50259.1]; INE87_01753 [QUT49304.1]; INE87_03878 [QUT51370.1]; INE87_02749 (fragment) [QUT50258.1]; INE87_03560 (Lacz_3) [QUT51055.1]
GH2+CBM32 (2): INE87_01692 [QUT49244.1]; INE87_03899 (Ebga_2) [QUT51391.1]
GH3 (3): INE87_03053 [QUT50560.1]; INE87_03262 [QUT50763.1]; INE87_01381 (Xyl3A) [QUT48944.1]
GH5 (2): INE87_03129 (fragment) [QUT50630.1]; INE87_03128 (fragment) [QUT50629.1]
GH13 (2): INE87_01934 (TvaII) [QUT49467.1]; INE87_01383 (GlgB) [QUT48946.1]
GH16 (2): INE87_02769 [QUT50278.1]; INE87_02119 [QUT49638.1]
GH20 (9): INE87_02122 [QUT49641.1]; INE87_03076 [QUT50583.1]; INE87_02501 [QUT50012.1]; INE87_03042 [QUT50549.1]; INE87_02707 (ExoI) [QUT50216.1]; INE87_00107 [QUT47690.1]; INE87_00613 [QUT48193.1]; INE87_03108 [QUT50615.1]; INE87_02671 [QUT50180.1]
GH23 (2): INE87_00218 [QUT47799.1]; INE87_00660 (Mltf_2) [QUT48237.1]
GH23+CBM50+CBM50 (1): INE87_03023 (MltD) [QUT50531.1]
GH24 (4): INE87_03677 [QUT51169.1]; INE87_03274 [QUT50775.1]; INE87_03400 [QUT50898.1]; INE87_03758 [QUT51250.1]
GH28 (3): INE87_02367 [QUT49879.1]; INE87_02369 (fragment) [QUT49881.1]; INE87_02370 [QUT49882.1]
GH29 (3): INE87_01322 (fragment) [QUT48888.1]; INE87_02838 [QUT50347.1]; INE87_02696 [QUT50205.1]
GH31 (2): INE87_02772 (YicI) [QUT50281.1]; INE87_00045 [QUT47628.1]
GH31+CBM32 (1): INE87_00261 [QUT47842.1]
GH32 (1): INE87_02876 (SacC) [QUT50385.1]
GH35+CBM32 (1): INE87_02695 [QUT50204.1]
GH36 (1): INE87_00646 (AgaA) [QUT48223.1]
GH43 (8): INE87_00392 (XynD) [QUT47972.1]; INE87_01939 (fragment) [QUT49472.1]; INE87_00676 [QUT48252.1]; INE87_01230 [QUT48797.1]; INE87_03852 (Abn-tS) [QUT51344.1]; INE87_01754 (fragment) [QUT49305.1]; INE87_03853 [QUT51345.1]; INE87_02559 [QUT50068.1]
GH43+CBM91 (1): INE87_01833 [QUT49382.1]
GH51 (3): INE87_00612 [QUT48192.1]; INE87_01472 (Abf2) [QUT49034.1]; INE87_01211 [QUT48780.1]
GH57 (1): INE87_03933 [QUT51423.1]
GH73 (5): INE87_03013 [QUT50521.1]; INE87_02392 (LytG) [QUT49904.1]; INE87_03204 [QUT50705.1]; INE87_00428 [QUT48008.1]; INE87_02717 [QUT50226.1]
GH73+CBM50 (1): INE87_03721 [QUT51213.1]
GH76 (1): INE87_02309 [QUT49827.1]
GH78 (9): INE87_01867 [QUT49405.1]; INE87_02548 [QUT50058.1]; INE87_00466 [QUT48046.1]; INE87_02914 [QUT50422.1]; INE87_01615 [QUT49169.1]; INE87_00465 [QUT48045.1]; INE87_02628 [QUT50137.1]; INE87_00351 [QUT47931.1]; INE87_00467 [QUT48047.1]
GH84 (1): INE87_00254 [QUT47835.1]
GH88 (5): INE87_03136 [QUT50637.1]; INE87_02528 [QUT50038.1]; INE87_03107 [QUT50614.1]; INE87_02045 [QUT49570.1]; INE87_01139 [QUT48710.1]
GH89 (2): INE87_00690 [QUT48266.1]; INE87_02771 [QUT50280.1]
GH92 (12): INE87_00234 [QUT47815.1]; INE87_02325 [QUT49843.1]; INE87_02956 [QUT50464.1]; INE87_00235 [QUT47816.1]; INE87_01530 [QUT49086.1]; INE87_01022 [QUT48593.1]; INE87_02135 [QUT49654.1]; INE87_03490 (fragment) [QUT50988.1]; INE87_01529 [QUT49085.1]; INE87_01528 [QUT49084.1]; INE87_02365 [QUT49877.1]; INE87_00108 [QUT47691.1]
GH95 (3): INE87_03130 [QUT50631.1]; INE87_02694 [QUT50203.1]; INE87_02802 [QUT50311.1]
GH97 (4): INE87_00184 [QUT47767.1]; INE87_01942 (fragment) [QUT49475.1]; INE87_01943 (fragment) [QUT49476.1]; INE87_01941 (fragment) [QUT49474.1]
GH105 (3): INE87_02793 (Yter_1) (fragment) [QUT50302.1]; INE87_01389 [QUT48952.1]; INE87_03593 (Yter_2) [QUT51085.1]
GH106 (3): INE87_02872 [QUT50381.1]; INE87_02368 [QUT49880.1]; INE87_02629 [QUT50138.1]
GH109 (1): INE87_00345 (Naga_1) [QUT47925.1]
GH110 (1): INE87_02733 (GlaB) [QUT50242.1]
GH116 (1): INE87_03854 [QUT51346.1]
GH123 (1): INE87_03124 [QUT50625.1]
GH125 (1): INE87_02310 [QUT49828.1]
GH127 (1): INE87_01770 (Hypba1) [QUT49321.1]
GH130 (1): INE87_02059 [QUT49584.1]
GH133 (1): INE87_03931 [QUT51421.1]
GH136 (1): INE87_02429 [QUT49940.1]
GH142 (1): INE87_01769 [QUT49320.1]
GH154 (1): INE87_03137 [QUT50638.1]
GH156 (1): INE87_02366 [QUT49878.1]
GH159 (1): INE87_01691 [QUT49243.1]
GH171 (1): INE87_02000 [QUT49528.1]
GH177 (1): INE87_03558 [QUT51053.1]
GT1 (1): INE87_01958 [QUT49491.1]
GT2 (17): INE87_01888 [QUT49426.1]; INE87_02383 [QUT49895.1]; INE87_00413 [QUT47993.1]; INE87_01078 [QUT48649.1]; INE87_03946 [QUT51436.1]; INE87_00608 (Ppm1) [QUT48188.1]; INE87_00415 [QUT47995.1]; INE87_01079 [QUT48650.1]; INE87_02399 [QUT49911.1]; INE87_01816 [QUT49366.1]; INE87_02385 [QUT49897.1]; INE87_03943 [QUT51433.1]; INE87_00417 [QUT47997.1]; INE87_01203 [QUT48772.1]; INE87_00991 [QUT48562.1]; INE87_01495 (RgtE) [QUT49056.1]; INE87_01084 [QUT48655.1]
GT3 (1): INE87_03741 [QUT51233.1]
GT4 (15): INE87_03932 [QUT51422.1]; INE87_02394 [QUT49906.1]; INE87_03941 (PglA) [QUT51431.1]; INE87_00408 [QUT47988.1]; INE87_01596 [QUT49150.1]; INE87_03945 (PimB) [QUT51435.1]; INE87_00410 [QUT47990.1]; INE87_01501 (GlgM) [QUT49062.1]; INE87_01594 [QUT49148.1]; INE87_01072 [QUT48643.1]; INE87_01500 [QUT49061.1]; INE87_01073 [QUT48644.1]; INE87_00419 (EpsD) [QUT47999.1]; INE87_01074 [QUT48645.1]; INE87_03947 [QUT51437.1]
GT5 (1): INE87_00003 (GlgA) (fragment) [QUT47593.1]
GT9 (1): INE87_02463 [QUT49974.1]
GT10 (1): INE87_02400 (fragment) [QUT49912.1]
GT14 (1): INE87_01075 [QUT48646.1]
GT19 (1): INE87_03000 (LpxB) [QUT50508.1]
GT20 (1): INE87_00865 (OtsA) (fragment) [QUT48440.1]
GT26 (1): INE87_01599 (WecG) [QUT49153.1]
GT28 (1): INE87_02982 (MurG) [QUT50490.1]
GT30 (1): INE87_03489 (KdtA) [QUT50987.1]
GT32 (4): INE87_02458 [QUT49969.1]; INE87_01076 (fragment) [QUT48647.1]; INE87_00086 (fragment) [QUT47669.1]; INE87_00092 (fragment) [QUT47675.1]
GT35 (2): INE87_03740 (Glgp_2) [QUT51232.1]; INE87_00717 (Glgp_1) [QUT48293.1]
GT51 (3): INE87_00123 (PbpC) [QUT47706.1]; INE87_00141 [QUT47724.1]; INE87_00195 (MrcA) [QUT47776.1]
GT113 (1): INE87_02462 (WbbI) (fragment) [QUT49973.1]
GT119 (2): INE87_01567 [QUT49121.1]; INE87_02981 [QUT50489.1]
GT122 (1): INE87_00409 [QUT47989.1]
GT128 (1): INE87_01499 [QUT49060.1]
GT129 (1): INE87_01077 [QUT48648.1]
GTnc (5): INE87_00052 [QUT47635.1]; INE87_00053 [QUT47636.1]; INE87_03580 [QUT51074.1]; INE87_01503 [QUT49064.1]; INE87_02401 [QUT49913.1]
PL8 (2): INE87_00197 [QUT47778.1]; INE87_03105 [QUT50612.1]
PL33 (1): INE87_02046 [QUT49571.1]
PL35 (3): INE87_02232 [QUT49750.1]; INE87_02529 [QUT50039.1]; INE87_03106 [QUT50613.1]
PL38 (1): INE87_01142 [QUT48713.1]
PL40 (1): INE87_03104 [QUT50611.1]
CE4 (1): INE87_02536 (PgdA) [QUT50046.1]
CE7 (1): INE87_01812 (Axe7A) [QUT49362.1]
CE9 (3): INE87_02565 (Naga_4) [QUT50074.1]; INE87_01688 (Naga_3) [QUT49240.1]; INE87_01687 (Naga_2) [QUT49239.1]
CE11 (1): INE87_03716 [QUT51208.1]
CE15 (1): INE87_03260 [QUT50761.1]
CE20 (1): INE87_02670 [QUT50179.1]
CBM20+CBM20+GH77 (1): INE87_01896 [QUT49434.1]
CBM32 (1): INE87_02099 [QUT49621.1]
CBM32+GH2 (1): INE87_02467 [QUT49978.1]
CBM50+CBM50 (1): INE87_02299 [QUT49817.1]
CBM50+CBM50+CBM50 (1): INE87_01015 [QUT48586.1]
CBM51 (1): INE87_00691 [QUT48267.1]
CBM62 (1): INE87_02224 [QUT49742.1]
CBM93+GH33 (1): neuraminidase [QUT50181.1]
CBMnc (1): INE87_01531 [QUT49087.1]
CBMnc+GH78 (1): INE87_00032 [QUT47620.1]